# Nitrogen metabolism - Marinobacter nauticus ATCC 49840
KEGG pathway mhc00910
Organism: Marinobacter nauticus ATCC 49840 (Prokaryotes > Bacteria > other Gammaproteobacteria > Marinobacter)
Projected from a reference pathway through KEGG orthologs, so not all of it need apply to this organism.
Class: Metabolism > Energy metabolism

Denitrification, nitrate => nitrogen (module M00529, complete in this genome)
Step 1: Nitrate <=> Nitrite. Nitrite + Acceptor + H2O <=> Nitrate + Reduced acceptor (R00798, EC 1.7.99.-). Catalysed by nitrate reductase / nitrite oxidoreductase, alpha subunit: narG (MARHY3028); nitrate reductase / nitrite oxidoreductase, beta subunit: narH (MARHY3027); assimilatory nitrate reductase catalytic subunit: nasA (MARHY0174); nitrate reductase gamma subunit: narV (MARHY3025).
Step 2: Nitrite => Nitric oxide. Nitric oxide + H2O + Ferricytochrome c <=> Nitrite + Ferrocytochrome c + H+ (R00783, EC 1.7.2.1). Catalysed by nitrite reductase (NO-forming) / hydroxylamine reductase: nirS (MARHY3064). Alternatively: Nitric oxide + H2O + Oxidized azurin <=> Nitrite + Reduced azurin + H+ (R00785, EC 1.7.2.1). Catalysed by nitrite reductase (NO-forming) / hydroxylamine reductase: nirS.
Step 3: Nitric oxide => Nitrous oxide. 2 Nitric oxide + 2 Ferrocytochrome c + 2 H+ <=> Nitrous oxide + 2 Ferricytochrome c + H2O (R00294, EC 1.7.2.5). Catalysed by nitric oxide reductase subunit C: norC (MARHY3053); nitric oxide reductase subunit B: norB (MARHY3014), norB (MARHY3054).
Step 4: Nitrous oxide => Nitrogen. Nitrogen + 2 Ferricytochrome c + H2O <=> Nitrous oxide + 2 Ferrocytochrome c + 2 H+ (R02804, EC 1.7.2.4). Catalysed by nitrous-oxide reductase: nosZ (MARHY3020).

Dissimilatory nitrate reduction, nitrate => ammonia (module M00530, complete in this genome)
Step 1: Nitrate => Nitrite. Reaction R00798 (narG, narH, nasA, narV), as in step 1 of module M00529. Alternatively: Nitrate + Hydroquinone <=> Nitrite + Quinone + H2O (R09497, EC 1.7.5.1). Catalysed by nitrate reductase / nitrite oxidoreductase, alpha subunit: narG; nitrate reductase / nitrite oxidoreductase, beta subunit: narH; nitrate reductase gamma subunit: narV.
Step 2: Nitrite => Ammonia. Ammonia + 3 NAD+ + 2 H2O <=> Nitrite + 3 NADH + 3 H+ (R00787, EC 1.7.1.15, 1.7.1.4). Catalysed by nitrite reductase (NADH) large subunit: nirB (MARHY0167); nitrite reductase (NADH) small subunit: nirD (MARHY0166); nitrite reductase [NAD(P)H] large subunit: MARHY0168.

Further reactions
Nitrite => Ammonia. Ammonia + 3 NADP+ + 2 H2O <=> Nitrite + 3 NADPH + 3 H+ (R00789, EC 1.7.1.4). Catalysed by nitrite reductase [NAD(P)H] large subunit: MARHY0168.
Ammonia => L-Glutamine. ATP + L-Glutamate + Ammonia <=> ADP + Orthophosphate + L-Glutamine (R00253, EC 6.3.1.2). Catalysed by glutamine synthetase: glnA (MARHY0635).
L-Glutamate <=> Ammonia. L-Glutamate + NAD+ + H2O <=> 2-Oxoglutarate + Ammonia + NADH + H+ (R00243, EC 1.4.1.2). Catalysed by glutamate dehydrogenase: gdhB (MARHY1360).
L-Glutamate <=> Ammonia. L-Glutamate + NADP+ + H2O <=> 2-Oxoglutarate + Ammonia + NADPH + H+ (R00248, EC 1.4.1.13, 1.4.1.4). Catalysed by glutamate dehydrogenase (NADP+): gdhA (MARHY0249); glutamate synthase (NADPH) large chain: gltB (MARHY0705); glutamate synthase (NADPH) small chain: gltD (MARHY0706).
L-Glutamine => L-Glutamate. 2 L-Glutamate + NADP+ <=> L-Glutamine + 2-Oxoglutarate + NADPH + H+ (R00114, EC 1.4.1.13). Catalysed by glutamate synthase (NADPH) large chain: gltB; glutamate synthase (NADPH) small chain: gltD.
CO2 => HCO3-. HCO3- + H+ <=> CO2 + H2O (R10092, EC 4.2.1.1). Catalysed by carbonic anhydrase: can (MARHY1361).
HCO3- + Cyanate => Carbamate. Cyanate + H+ + HCO3- <=> CO2 + Carbamate (R03546, EC 4.2.1.104). Catalysed by cyanate lyase: cynS (MARHY1175).
Hydroxylamine => Ammonia. Ammonia + NAD+ + H2O <=> Hydroxylamine + NADH + H+ (R00143, EC 1.7.99.1). Catalysed by nitrite reductase (NO-forming) / hydroxylamine reductase: nirS.
2-Nitropropane => Nitrite. Ethylnitronate + Oxygen + Reduced FMN <=> Acetaldehyde + Nitrite + FMN + H2O (R00025, EC 1.13.12.16). Catalysed by nitronate monooxygenase: MARHY1393, MARHY2953.
Formamide => Ammonia + Formate. Formamide + H2O <=> Formate + Ammonia (R00524, EC 3.5.1.49). Catalysed by formamidase: fmdA (MARHY3809).

Other genes on the map
narK (MARHY3029): Nitrite extrusion protein 1 precursor [K02575]
narK2 (MARHY3076): Nitrate/nitrite antiporter [K02575]
narK (MARHY3078): Nitrate transporter [K02575]
narU (MARHY3080): Nitrite extrusion protein precursor [K02575]
MARHY0172: ABC-type nitrate/sulfonate/bicarbonate transport system, periplasmic component precursor [K15576]
MARHY1172: Putative nitrate transporter component, nrtA [K15576]
MARHY0171: nitrate transporter [K15577]
nrtB (MARHY1173): Nitrate transport permease protein nrtB [K15577]
MARHY0170: Nitrate transport protein (ABC superfamily, ATP_bind) [K15578; EC 7.3.2.4]
nrtD (MARHY1174): Nitrate transport ATP-binding component of ABC superfamily [K15578; EC 7.3.2.4]

Modules complete in this genome
Denitrification, nitrate => nitrogen (M00529)
Dissimilatory nitrate reduction, nitrate => ammonia (M00530)
